Biotin biosynthesis in Enterobacillus tribolii

Class: Cofactor biosynthesis. Proteins placed by automatic annotation (unreviewed entries).

Sub-pathway: 7,8-diaminononanoate from 8-amino-7-oxononanoate (SAM route)
Step 1 of 1: adenosylmethionine--8-amino-7-oxononanoate transaminase (EC 2.6.1.62). Genes: bioA (C8D90_10877, A0A370QHL6)
  (8S)-8-amino-7-oxononanoate + S-adenosyl-L-methionine = S-adenosyl-4-methylsulfanyl-2-oxobutanoate + (7R,8S)-7,8-diammoniononanoate [RHEA:16861]

Sub-pathway: biotin from 7,8-diaminononanoate
Step 1 of 2: dethiobiotin synthase (EC 6.3.3.3). Genes: bioD (C8D90_10873, A0A370QHG9), bioD (C8D90_101594, A0A370R409)
  (7R,8S)-7,8-diammoniononanoate + CO2 + ATP = (4R,5S)-dethiobiotin + ADP + phosphate + 3 H(+) [RHEA:15805]
Step 2 of 2: biotin synthase (EC 2.8.1.6). Genes: bioB (C8D90_10876, A0A370QHH5)
  (4R,5S)-dethiobiotin + (sulfur carrier)-SH + 2 reduced [2Fe-2S]-[ferredoxin] + 2 S-adenosyl-L-methionine = (sulfur carrier)-H + biotin + 2 5'-deoxyadenosine + 2 L-methionine + 2 oxidized [2Fe-2S]-[ferredoxin] [RHEA:22060]

Not placed at a step:
Member: enoyl-[acyl-carrier-protein] reductase (NADH) (EC 1.3.1.9). Genes: C8D90_101392 (A0A370R4E0)
  a 2,3-saturated acyl-[ACP] + NAD(+) = a (2E)-enoyl-[ACP] + NADH + H(+) [RHEA:10240]
Member: malonyl-[acyl-carrier protein] O-methyltransferase (EC 2.1.1.197). Genes: bioC (C8D90_10874, A0A370QHH2)
  malonyl-[ACP] + S-adenosyl-L-methionine = malonyl-[ACP] methyl ester + S-adenosyl-L-homocysteine [RHEA:17105]
Member: 8-amino-7-oxononanoate synthase (EC 2.3.1.47). Genes: bioF (C8D90_10875, A0A370QHI7)
  6-carboxyhexanoyl-[ACP] + L-alanine + H(+) = (8S)-8-amino-7-oxononanoate + holo-[ACP] + CO2 [RHEA:42288]
Member: pimeloyl-[acyl-carrier protein] methyl ester esterase (EC 3.1.1.85). Genes: bioH (C8D90_10380, A0A370QTW5)
  6-carboxyhexanoyl-[ACP] methyl ester + H2O = 6-carboxyhexanoyl-[ACP] + methanol + H(+) [RHEA:42700]
